Organism: Helianthus annuus
Source: MapMan bin assignment (PLAZA 5.0)

Genes assigned to this bin (3):
- HanXRQChr06g0164341
- HanXRQChr13g0396351
- HanXRQChr17g0549811

MapMan bin: Carbohydrate metabolism > fermentation > lactic acid fermentation > L-lactate dehydrogenase
Identifier: 3.11.2.1
Parent bin: Carbohydrate metabolism > fermentation > lactic acid fermentation
